Type III secretion system in Pantoea ananatis LMG 20103

Genome GCF_000025405.2 (Gammaproteobacteria); 6 of 37 orthologous groups present.

- FlgN, Flagellar biosynthesis/type III secretory pathway chaperone FlgN (COG3418): PANA_RS07475 (WP_013025344.1, 143 aa)
- MltE, Lytic murein transglycosylase or regulatory protein (may contain LysM/invasin domain), includes type III secretion system proteins IagB/IpgF/YsaH (COG0741): PANA_RS03350 (WP_013024542.1, 639 aa), PANA_RS04270 (WP_013024718.1, 458 aa), PANA_RS07905 (WP_013025429.1, 210 aa), PANA_RS16410 (WP_013027108.1, 359 aa)
- SctG, Type III secretion system pilotin YscW/InvH/MxiM, SctG/YbaY family (COG3126): PANA_RS05195 (WP_013024901.1, 185 aa)
- SctL, Flagellar biosynthesis/Type III secretion system stator protein FliH/YscL/OrgB/HrpE, SctL family (COG1317): PANA_RS11675 (WP_014593946.1, 232 aa)
- SctN, Flagellar biosynthesis/Type III secretion system ATPase FliI/YscN/InvC/EscN, SctN family (COG1157): PANA_RS11680 (WP_014593947.1, 453 aa)
- SctQ, Flagellar biosynthesis/Type III secretion system protein FliN/YscQ/SpaO/HrcQ, SctQ family (COG1886): PANA_RS11705 (WP_013026182.1, 137 aa)
Not found in this genome: LcrH (COG6021), LcrQ (COG6030), SctA (COG6009), SctB (COG6010), SctD (COG6011), SctE (COG5613), SctF (COG6012), SctI (COG6013), SctJ (COG4669), SctK (COG6014), SctO (COG6015), SctP (COG6016), SctR (COG4790), SctS (COG4794), SctT (COG4791), SctU (COG4792), SctV (COG4789), SctW (COG6017), SycN (COG6023), TyeA (COG6024), YlqH (COG2257), YopE (COG6025), YopH (COG5599), YopM (COG4886), YopP (COG6026), YopR (COG6028), YopT (COG6029), YscB (COG6020), YscE (COG6019), YscG (COG6018), YscX (COG6022)
